# C5-Branched dibasic acid metabolism - Campylobacter corcagiensis
KEGG pathway ccor00660
Organism: Campylobacter corcagiensis (Prokaryotes > Bacteria > Campylobacterota > Campylobacter)
Genes are placed on KEGG's reference pathway by orthology. The organism may not use every step.
Class: Metabolism > Carbohydrate metabolism

[Isoleucine biosynthesis, pyruvate => 2-oxobutanoate (module M00535, partly present)]
1) Pyruvate => (R)-2-Methylmalate. Reaction R07399. No gene is listed for this step.
2) (R)-2-Methylmalate <=> 2-Methylmaleate. (R)-2-Methylmalate <=> 2-Methylmaleate + H2O (R03896, EC 4.2.1.35). Catalysed by 3-isopropylmalate/(R)-2-methylmalate dehydratase large subunit: leuC (CCORG_0170); 3-isopropylmalate/(R)-2-methylmalate dehydratase small subunit: leuD (CCORG_0990).
3) 2-Methylmaleate <=> D-erythro-3-Methylmalate. 2-Methylmaleate + H2O <=> D-erythro-3-Methylmalate (R03898, EC 4.2.1.35). Catalysed by 3-isopropylmalate/(R)-2-methylmalate dehydratase large subunit: leuC; 3-isopropylmalate/(R)-2-methylmalate dehydratase small subunit: leuD.
4) D-erythro-3-Methylmalate <=> 2-Oxobutanoate. 2-Oxobutanoate + CO2 + NADH + H+ <=> D-erythro-3-Methylmalate + NAD+ (R00994, EC 1.1.1.85). Catalysed by 3-isopropylmalate dehydrogenase: leuB (CCORG_0989).

[Further reactions]
* Pyruvate => (S)-2-Acetolactate. (S)-2-Acetolactate + CO2 <=> 2 Pyruvate (R00226, EC 2.2.1.6). Catalysed by acetolactate synthase I/II/III large subunit: ilvI (CCORG_0814); acetolactate synthase I/III small subunit: ilvH (CCORG_0815).
